Organism: Citrus clementina
Source: MapMan bin assignment (PLAZA 5.0)

Genes assigned to this bin (1):
- LOC18043355 (signal recognition particle receptor subunit beta)

MapMan bin: Protein translocation > endoplasmic reticulum > co-translational insertion system > SRP (signal recognition particle) receptor complex > component SR-beta
Identifier: 23.3.1.2.2
Parent bin: Protein translocation > endoplasmic reticulum > co-translational insertion system > SRP (signal recognition particle) receptor complex
